Tetrahydrofolate interconversion in Mycolicibacterium holsaticum

Class: One-carbon metabolism. Proteins placed by automatic annotation (unreviewed entries).

Member: glycine hydroxymethyltransferase (EC 2.1.2.1). Genes: glyA (BHQ17_03835, A0A1E3S0T1)
  (6R)-5,10-methylene-5,6,7,8-tetrahydrofolate + glycine + H2O = (6S)-5,6,7,8-tetrahydrofolate + L-serine [RHEA:15481]
Member: methenyltetrahydrofolate cyclohydrolase (EC 3.5.4.9); methylenetetrahydrofolate dehydrogenase (NADP(+)) (EC 1.5.1.5). Genes: folD (BHQ17_16545, A0A1E3RRU7)
  (6R)-5,10-methenyltetrahydrofolate + H2O = (6R)-10-formyltetrahydrofolate + H(+) [RHEA:23700]
  (6R)-5,10-methylene-5,6,7,8-tetrahydrofolate + NADP(+) = (6R)-5,10-methenyltetrahydrofolate + NADPH [RHEA:22812]
